tRNA modification in Thalassolituus oleivorans MIL-1

Genome GCF_000355675.1 (Gammaproteobacteria); 41 of 67 orthologous groups present.

- DusA, tRNA-dihydrouridine synthase (COG0042; EC 1.3.1.91): TOL_RS08695 (WP_015486949.1, 347 aa), TOL_RS12995 (WP_015487805.1, 347 aa), TOL_RS13755 (WP_025264820.1, 328 aa)
- MiaA, tRNA A37 N6-isopentenylltransferase MiaA (COG0324; EC 2.5.1.75): TOL_RS14605 (WP_051052480.1, 306 aa)
- MiaB, tRNA A37 methylthiotransferase MiaB (COG0621; EC 2.8.4.3): TOL_RS03975 (WP_015485994.1, 449 aa), TOL_RS09565 (WP_015487114.1, 460 aa)
- MiaE, tRNA isopentenyl-2-thiomethyl-A37 hydroxylase MiaE (COG4445): TOL_RS07585 (WP_015486732.1, 207 aa)
- TsaB, tRNA A37 threonylcarbamoyladenosine modification protein TsaB (COG1214): TOL_RS04515 (WP_015486109.1, 230 aa)
- TsaC, tRNA A37 threonylcarbamoyladenosine synthetase subunit TsaC/SUA5/YrdC (COG0009; EC 2.7.7.87): TOL_RS00565 (WP_015485310.1, 181 aa), TOL_RS11105 (WP_015487422.1, 206 aa)
- TsaD, tRNA A37 threonylcarbamoyltransferase TsaD (COG0533; EC 2.3.1.234): TOL_RS02830 (WP_015485758.1, 346 aa)
- TsaE, tRNA A37 threonylcarbamoyladenosine biosynthesis protein TsaE (COG0802): TOL_RS14620 (WP_015488135.1, 162 aa)
- TcdA, tRNA A37 threonylcarbamoyladenosine dehydratase (COG1179): TOL_RS11315 (WP_015487464.1, 264 aa)
- TrmB, tRNA G46 N7-methylase TrmB (COG0220; EC 2.1.1.33): TOL_RS17630 (WP_223248736.1, 240 aa)
- TrmD, tRNA G37 N-methylase TrmD (COG0336; EC 2.1.1.228): TOL_RS12675 (WP_015487740.1, 251 aa)
- MnmA, tRNA U34 2-thiouridine synthase MnmA/TrmU, contains the PP-loop ATPase domain (COG0482; EC 2.8.1.13): TOL_RS08685 (WP_015486947.1, 367 aa)
- MnmC, tRNA U34 5-methylaminomethyl-2-thiouridine-forming methyltransferase MnmC (COG4121; EC 2.1.1.61): TOL_RS11145 (WP_015487430.1, 684 aa)
- MnmE, tRNA U34 5-carboxymethylaminomethyl modifying GTPase MnmE/TrmE (COG0486): TOL_RS17995 (WP_015488811.1, 464 aa)
- MnmG, tRNA U34 5-carboxymethylaminomethyl modifying enzyme MnmG/GidA (COG0445): TOL_RS17965 (WP_015488804.1, 632 aa)
- PcnB, tRNA nucleotidyltransferase/poly(A) polymerase (COG0617; EC 2.7.7.72): TOL_RS02845 (WP_041588638.1, 410 aa), TOL_RS14485 (WP_015488107.1, 449 aa)
- QueA, S-adenosylmethionine:tRNA-ribosyltransferase-isomerase (queuine synthetase) (COG0809; EC 2.4.99.17): TOL_RS06330 (WP_051052382.1, 352 aa)
- QueC, 7-cyano-7-deazaguanine synthase (queuosine biosynthesis) (COG0603; EC 6.3.4.20): TOL_RS11855 (WP_015487573.1, 220 aa)
- QueD, 6-pyruvoyl-tetrahydropterin synthase (COG0720; EC 4.1.2.50): TOL_RS09145 (WP_015487037.1, 278 aa)
- QueE, 7-carboxy-7-deazaguanine synthase NrdG/QueE (COG0602; EC:4.3.99.3): TOL_RS11860 (WP_015487574.1, 234 aa)
- QueFC, NADPH-dependent 7-cyano-7-deazaguanine reductase QueF, C-terminal domain (COG0780; EC 1.7.1.13): TOL_RS09350 (WP_015487071.1, 278 aa)
- QueG, Epoxyqueuosine reductase QueG (queuosine biosynthesis) (COG1600; EC 1.17.99.6): TOL_RS14630 (WP_015488137.1, 356 aa)
- SelU, tRNA 2-selenouridine synthase SelU, contains rhodanese domain (COG2603; EC 2.5.1.-): TOL_RS10715 (WP_041588478.1, 370 aa)
- SpoU, tRNA G18 (ribose-2'-O)-methylase SpoU (COG0566; EC 2.1.1.34): TOL_RS00750 (WP_015485348.1, 245 aa), TOL_RS15245 (WP_015488264.1, 240 aa), TOL_RS15430 (WP_015488303.1, 249 aa)
- TadA, tRNA(Arg) A34 adenosine deaminase TadA (COG0590; EC 3.5.4.33): TOL_RS05805 (WP_015486366.1, 194 aa), TOL_RS12760 (WP_015487758.1, 173 aa)
- RluF, tRNA(Tyr)-35 pseudouridylate synthase RluF (COG1187): TOL_RS06655 (WP_231848012.1, 225 aa), TOL_RS06845 (WP_015486577.1, 244 aa), TOL_RS08675 (WP_015486945.1, 229 aa), TOL_RS11080 (WP_015487417.1, 283 aa), TOL_RS11590 (WP_015487522.1, 329 aa)
- Tgt, Queuine/archaeosine tRNA-ribosyltransferase (COG0343; EC 2.4.2.29): TOL_RS06335 (WP_025265828.1, 385 aa)
- TilS, tRNA(Ile)-lysidine synthase TilS/MesJ or tRNA-C32 2-thiocytidine synthase TtcA (COG0037; EC 6.3.4.19;EC 2.8.1.-): TOL_RS03615 (WP_041588391.1, 441 aa), TOL_RS09685 (WP_015487139.1, 283 aa)
- Trm4, tRNA-C34 or C48 C5-methylase Trm4/Trm9 (COG0144; EC:2.1.1.229;EC 2.1.1.-): TOL_RS00590 (WP_225666480.1, 451 aa), TOL_RS04280 (WP_015486058.1, 436 aa)
- Trm7, tRNA-C32/G34 (ribose-2'-O)-methylase Trm7 (COG0293; EC 2.1.1.205): TOL_RS13155 (WP_015487837.1, 206 aa)
- TrmA, tRNA/tmRNA/rRNA uracil-C5-methylase, TrmA/RlmC/RlmD family (COG2265; EC 2.1.1.35;EC 2.1.1.189;EC 2.1.1.190): TOL_RS04485 (WP_015486101.1, 447 aa), TOL_RS06070 (WP_041588758.1, 374 aa)
- TrmJ, tRNA-C32,U32 (ribose-2'-O)-methylase TrmJ or a related methyltransferase (COG0565; EC 2.1.1.200): TOL_RS04550 (WP_015486117.1, 265 aa)
- CmoM, tRNA-U34 5-carboxymethoxyuridine methylase CmoM (COG2227; EC:2.1.1.-): TOL_RS02500 (WP_015485694.1, 270 aa), TOL_RS11060 (WP_015487413.1, 246 aa), TOL_RS12195 (WP_015487640.1, 678 aa), TOL_RS15790 (WP_015488369.1, 221 aa)
- TapT, tRNA-U47 aminocarboxypropyltransferase TapT (COG1187; EC:2.5.1.25): TOL_RS06655 (WP_231848012.1, 225 aa), TOL_RS06845 (WP_015486577.1, 244 aa), TOL_RS08675 (WP_015486945.1, 229 aa), TOL_RS11080 (WP_015487417.1, 283 aa), TOL_RS11590 (WP_015487522.1, 329 aa)
- TrmK, tRNA-A22 N1-methylase (COG2384; EC 2.1.1.217): TOL_RS07510 (WP_081601097.1, 245 aa)
- TrmL, tRNA(Leu) C34 or U34 (ribose-2'-O)-methylase TrmL, contains SPOUT domain (COG0219; EC 2.1.1.207): TOL_RS05980 (WP_015486402.1, 168 aa), TOL_RS14305 (WP_015488071.1, 154 aa)
- TrmO, tRNA (Thr-GGU) A37 N6-methylase (COG1720; EC 2.1.1.-): TOL_RS04305 (WP_015486063.1, 245 aa)
- Trm14, tRNA-G6 N2-methylase Trm14 (COG0116; EC 2.1.1.256): TOL_RS05790 (WP_015486363.1, 713 aa)
- TruA, tRNA-U38,U39,U40 pseudouridine synthase TruA (COG0101; EC 5.4.99.12): TOL_RS07385 (WP_015486690.1, 274 aa)
- TruB, tRNA-U55 pseudouridine synthase TruB (COG0130; EC 5.4.99.25): TOL_RS13100 (WP_015487827.1, 324 aa)
- TruD, tRNA(Glu) U13 pseudouridine synthase TruD (COG0585; EC 5.4.99.27): TOL_RS14780 (WP_015488168.1, 341 aa)
Not found in this genome: Bud32 (COG3642), Pcc1 (COG2892), Trm11 (COG1041), CCA1 (COG1746), Cgi121 (COG1617), Gcd14 (COG2519), Pus10 (COG1258), SEN2 (COG1676), Tan1 (COG1818), Thg1 (COG4021), TiaS (COG1571), TmcA (COG1444), TmcAL (COG1323), Trl1 (COG5324), Trm5 (COG2520), TrmFO (COG1206), Dcm (COG0270), CmoB (COG0500), TrmN6 (COG4123), TrmR (COG4122), TrmY (COG1901), Trm1 (COG1867), Trm10 (COG2419), Tyw1 (COG0731), Tyw3 (COG1590),  (COG2117)
